Type V secretion system in Rugamonas DEMB1

Genome GCF_029834475.1 (Betaproteobacteria); 3 of 4 orthologous groups present.

- FhaC, Two-partner (type Vb) secretion system  protein, HlyB/FhaC/ShlB/HecB family (COG2831): QC826_RS06715 (WP_279764914.1, 530 aa), QC826_RS11765 (WP_279765788.1, 568 aa), QC826_RS12250 (WP_279766458.1, 597 aa), QC826_RS29030 (WP_279763508.1, 333 aa), QC826_RS29035 (WP_279763509.1, 267 aa)
- TamB, Autotransporter translocation and assembly protein TamB (COG2911): QC826_RS31390 (WP_313872808.1, 631 aa), QC826_RS31395 (WP_313872809.1, 854 aa)
- Hia, Type Vc autotransporter adhesin, Ata/Hia family (COG5295): QC826_RS30650 (WP_279763789.1, 2280 aa)
Not found in this genome: EstA (COG5571)
